Protein homeostasis > ubiquitin-proteasome system > ubiquitin-fold protein conjugation > MUB conjugation
Ananas comosus, MapMan bin assignment (PLAZA 5.0)

Identifier: 19.2.2.5
Parent bin: Protein homeostasis > ubiquitin-proteasome system > ubiquitin-fold protein conjugation
Child terms with annotated genes: Protein homeostasis > ubiquitin-proteasome system > ubiquitin-fold protein conjugation > MUB conjugation > ubiquitin-fold protein (MUB) (6); Protein homeostasis > ubiquitin-proteasome system > ubiquitin-fold protein conjugation > MUB conjugation > conjugation E2 protein (11)

Protein homeostasis > ubiquitin-proteasome system > ubiquitin-fold protein conjugation > MUB conjugation > ubiquitin-fold protein (MUB) (6):
Aco016042 Aco003632 LOC109710659 LOC109705446 Aco003864 Aco002838

Protein homeostasis > ubiquitin-proteasome system > ubiquitin-fold protein conjugation > MUB conjugation > conjugation E2 protein (11):
- Aco010737
- Aco012563
- Aco017087
- LOC109709072 (ubiquitin-conjugating enzyme E2 10-like)
- LOC109711699 (ubiquitin-conjugating enzyme E2 5A-like)
- LOC109711983 (ubiquitin-conjugating enzyme E2 28-like)
- LOC109717798 (ubiquitin-conjugating enzyme E2 10-like)
- LOC109719305 (ubiquitin-conjugating enzyme E2-17 kDa-like)
- LOC109722527 (ubiquitin-conjugating enzyme E2 10)
- LOC109724840 (ubiquitin-conjugating enzyme E2-17 kDa-like)
- LOC109727694 (ubiquitin-conjugating enzyme E2 28-like)
